MapMan bin: Chromatin organisation > DNA methylation > RNA-directed DNA methylation (RdDM) pathway > non-canonical RdDM pathway
Species: Beta vulgaris subsp. vulgaris
Database: MapMan bin assignment (MapMan store resource 534)
Identifier: 12.5.1.15
Parent bin: Chromatin organisation > DNA methylation > RNA-directed DNA methylation (RdDM) pathway
Child terms with annotated genes: Chromatin organisation > DNA methylation > RNA-directed DNA methylation (RdDM) pathway > non-canonical RdDM pathway > protein factor (NERD) (2); Chromatin organisation > DNA methylation > RNA-directed DNA methylation (RdDM) pathway > non-canonical RdDM pathway > siRNA-binding factor (AGO2) (1)

Chromatin organisation > DNA methylation > RNA-directed DNA methylation (RdDM) pathway > non-canonical RdDM pathway > protein factor (NERD) (2):
bv9_216540_ktyp bv6_129830_cgqe

Chromatin organisation > DNA methylation > RNA-directed DNA methylation (RdDM) pathway > non-canonical RdDM pathway > siRNA-binding factor (AGO2) (1):
- bv4_094840_csri
